Trans-cinnamate biosynthesis in Cajanus cajan

Class: Phenylpropanoid metabolism. Proteins placed by automatic annotation (unreviewed entries).

Sub-pathway: trans-cinnamate from L-phenylalanine
Step 1 of 1: phenylalanine ammonia-lyase (EC 4.3.1.24); phenylalanine/tyrosine ammonia-lyase (EC 4.3.1.25). Genes: KK1_013308 (A0A151TIW6), KK1_010122 (A0A151TUZ5)
  L-phenylalanine = (E)-cinnamate + NH4(+) [RHEA:21384]
